Glycerophospholipid metabolism in Frondihabitans australicus

Class: Membrane lipid metabolism. Proteins placed by automatic annotation (unreviewed entries).

Member: glycerol-3-phosphate dehydrogenase [NAD(P)(+)] (EC 1.1.1.94); glycerol-3-phosphate dehydrogenase (NAD(+)) (EC 1.1.1.8). Genes: gpsA (C8E83_0739, A0A495IER7)
  sn-glycerol 3-phosphate + NAD(+) = dihydroxyacetone phosphate + NADH + H(+) [RHEA:11092]
  sn-glycerol 3-phosphate + NADP(+) = dihydroxyacetone phosphate + NADPH + H(+) [RHEA:11096]
